Pathway: Base excision repair - Weissella jogaejeotgali
KEGG pathway wjo03410
Organism: Weissella jogaejeotgali (Prokaryotes > Bacteria > Bacilli > Weissella)
Projected from a reference pathway through KEGG orthologs, so not all of it need apply to this organism.
Only part of this genome's gene assignments is listed here.
Class: Genetic Information Processing > Replication and repair

Genes:
* FOL01_1786: Exodeoxyribonuclease III [K01142; EC 3.1.11.2]
* FOL01_0057: DNA-3-methyladenine glycosylase [K01246; EC 3.2.2.20]
* FOL01_0966: DNA ligase [K01972; EC 6.5.1.2]
* FOL01_1011: DNA polymerase I [K02335; EC 2.7.7.7]
* FOL01_1835: A/G-specific adenine glycosylase [K03575; EC 3.2.2.31]
* FOL01_0527: Uracil-DNA glycosylase, family 1 [K03648; EC 3.2.2.27]
* FOL01_0991: Formamidopyrimidine-DNA glycosylase [K10563; EC 3.2.2.23, 4.2.99.18]
